Organism: Zea mays
Source: MapMan bin assignment (MapMan store resource 537)

Genes assigned to this bin (8):
LOC100382436, LOC100272873, LOC100284101, LOC100282288, LOC100382927, LOC100193813, LOC100216804, LOC100284724

MapMan bin: RNA processing > RNA homeostasis > mRNA stress granule formation > mRNA endoribonuclease (G3BP)
Identifier: 16.4.9.1
Parent bin: RNA processing > RNA homeostasis > mRNA stress granule formation
